Carbohydrate-active enzymes of one genome, by CAZy family (locus or protein name [GenBank protein]).
Glycoside Hydrolases (GH) in 18 proteins; GlycosylTransferases (GT) in 54 proteins; Carbohydrate Esterases (CE) in 3 proteins; Carbohydrate-Binding Modules (CBM) in 4 proteins

GH3
  K3718_10400 (NagZ) [UWQ39993.1]
GH18+CE4+GT2
  K3718_04355 [UWQ42326.1]
GH23
  K3718_13150 [UWQ43410.1]
  K3718_02280 [UWQ41940.1]
  K3718_09545 [UWQ39839.1]
  K3718_07750 [UWQ42970.1]
GH25
  K3718_03195 [UWQ42112.1]
GH102
  K3718_17785 [UWQ41349.1]
GH103
  K3718_00920 [UWQ41680.1]
  K3718_18480 [UWQ41480.1]
  K3718_07620 [UWQ42949.1]
  K3718_10605 [UWQ40031.1]
GH108
  K3718_08230 [UWQ43061.1]
GH186
  K3718_06905 [UWQ42812.1]
GHnc
  K3718_14810 [UWQ40797.1]
  K3718_07920 [UWQ43003.1]
  K3718_21195 [UWQ44060.1]
  K3718_16940 [UWQ41194.1]
GT1
  K3718_02515 [UWQ41985.1]
  K3718_02535 [UWQ41989.1]
GT2
  K3718_20095 [UWQ43780.1]
  K3718_13575 [UWQ40577.1]
  K3718_20170 [UWQ43725.1]
  K3718_13550 [UWQ40573.1]
  K3718_13530 [UWQ40569.1]
  K3718_20045 [UWQ43770.1]
  K3718_20230 [UWQ43786.1]
  K3718_02405 [UWQ41964.1]
  K3718_20210 [UWQ43733.1]
  K3718_07675 [UWQ42958.1]
  K3718_12890 [UWQ40448.1]
  K3718_06900 (MdoH) [UWQ42811.1]
  K3718_20050 [UWQ43771.1]
  K3718_05305 [UWQ42509.1]
GT4
  K3718_13580 [UWQ40578.1]
  K3718_20035 [UWQ43768.1]
  K3718_02525 [UWQ41987.1]
  K3718_20295 [UWQ43748.1]
  K3718_20040 [UWQ43769.1]
  K3718_17180 [UWQ41240.1]
  K3718_02530 [UWQ41988.1]
  K3718_20015 [UWQ43764.1]
  K3718_11495 [UWQ40190.1]
  K3718_20010 [UWQ43763.1]
  K3718_17160 (fragment) [UWQ41236.1]
  K3718_00075 [UWQ41535.1]
GT4+GT4
  K3718_20070 [UWQ43775.1]
GT14
  K3718_02005 [UWQ41887.1]
  K3718_18180 [UWQ41424.1]
GT19
  K3718_09445 (LpxB) [UWQ43288.1]
GT25
  K3718_03685 [UWQ42205.1]
GT26
  K3718_13535 [UWQ40570.1]
GT28
  K3718_11775 [UWQ40245.1]
GT30
  K3718_11490 [UWQ40189.1]
  K3718_17080 [UWQ41221.1]
GT32
  K3718_04835 [UWQ42418.1]
GT41
  K3718_01220 [UWQ41738.1]
  K3718_08105 [UWQ43037.1]
GT51
  K3718_10660 [UWQ40040.1]
  K3718_14285 [UWQ43421.1]
  K3718_16660 (PbpC) [UWQ43448.1]
  K3718_02075 [UWQ41900.1]
  K3718_17595 (MtgA) [UWQ41313.1]
GT107+GT107
  K3718_12300 [UWQ40340.1]
GT119
  K3718_14835 (RodA) [UWQ40802.1]
  K3718_11780 (FtsW) [UWQ40246.1]
GTnc
  K3718_11070 [UWQ40110.1]
  K3718_00975 [UWQ41690.1]
  K3718_18170 [UWQ41423.1]
  K3718_12840 [UWQ43407.1]
  K3718_18175 [UWQ43460.1]
CE4
  K3718_19805 (PuuE) [UWQ43645.1]
CE11
  K3718_11730 (LpxC) [UWQ40236.1]
CBM50
  K3718_13415 [UWQ40548.1]
  K3718_07430 [UWQ43355.1]
  K3718_11180 [UWQ40131.1]
  K3718_13410 [UWQ40547.1]

Name of this entry: Leisingera aquaemixtae S166.